Pathway: Chloroalkane and chloroalkene degradation - Agromyces soli
KEGG pathway asoi00625
Organism: Agromyces soli (Prokaryotes > Bacteria > Actinomycetota > Agromyces)
The steps and any description are KEGG's general ones. This genome's genes are matched to them by orthology.
Class: Metabolism > Xenobiotics biodegradation and metabolism

Reactions
- Chloroacetaldehyde => Chloroacetic acid. Chloroacetaldehyde + NAD+ + H2O <=> Chloroacetic acid + NADH + H+ (R05286, EC 1.2.1.3). Catalysed by aldehyde dehydrogenase (NAD+): MTP13_16335.
- Chloroacetic acid => Glycolate. Chloroacetic acid + H2O <=> Glycolate + Hydrochloric acid (R05287, EC 3.8.1.2). Catalysed by 2-haloacid dehalogenase: MTP13_08875.
- trans-3-Chloro-2-propene-1-ol => trans-3-Chloroallyl aldehyde. trans-3-Chloro-2-propene-1-ol + NAD+ <=> trans-3-Chloroallyl aldehyde + NADH + H+ (R05233, EC 1.1.1.1). Catalysed by S-(hydroxymethyl)glutathione dehydrogenase / alcohol dehydrogenase: MTP13_05740; alcohol dehydrogenase, propanol-preferring: MTP13_03430.
- trans-3-Chloroallyl aldehyde => trans-3-Chloroacrylic acid. trans-3-Chloroallyl aldehyde + H2O <=> trans-3-Chloroacrylic acid + 2 H+ (R05237, EC 1.2.1.3). Catalysed by aldehyde dehydrogenase (NAD+): MTP13_16335.
- cis-3-Chloro-2-propene-1-ol => cis-3-Chloroallyl aldehyde. cis-3-Chloro-2-propene-1-ol + NAD+ <=> cis-3-Chloroallyl aldehyde + NADH + H+ (R05234, EC 1.1.1.1). Catalysed by S-(hydroxymethyl)glutathione dehydrogenase / alcohol dehydrogenase: MTP13_05740; alcohol dehydrogenase, propanol-preferring: MTP13_03430.
- cis-3-Chloroallyl aldehyde => cis-3-Chloroacrylic acid. cis-3-Chloroallyl aldehyde + H2O <=> cis-3-Chloroacrylic acid + 2 H+ (R05238, EC 1.2.1.3). Catalysed by aldehyde dehydrogenase (NAD+): MTP13_16335.
